KBase model GCF_000404225.1: Valine, leucine and isoleucine biosynthesis
Organism: Candidatus Methanomassiliicoccus intestinalis Issoire-Mx1
8 reactions and 6 genes.
The model file names no subsystems; reactions are grouped by the subsystem or pathway that their identifiers have in BiGG, VMH, KEGG or MetaCyc, so a group may be only a fragment of its pathway.

reaction | equation | compartment | EC | gene rule | PMID
acetyl-CoA:3-methyl-2-oxobutanoate C-acetyltransferase (thioester-hydrolysing, carboxymethyl-forming) | H2O + Acetyl-CoA + 3-Methyl-2-oxobutanoate => CoA + H+ + 2-Isopropylmalate | cytosol | 2.3.3.13, 4.1.3.12 | H729_RS06355 | -
2-Isopropylmalate hydro-lyase | 2-Isopropylmalate <=> H2O + 2-Isopropylmaleate | cytosol | 4.2.1.33 | H729_RS06365 or H729_RS06360 or (H729_RS06360 and H729_RS06365) | -
3-Isopropylmalate hydro-lyase | 3-Isopropylmalate <=> H2O + 2-Isopropylmaleate | cytosol | 4.2.1.33 | H729_RS06365 or H729_RS06360 or (H729_RS06360 and H729_RS06365) | -
(S)-2-Aceto-2-hydroxybutanoate:NADP+ oxidoreductase (isomerizing) | 2-Aceto-2-hydroxybutanoate <=> (R)-3-Hydroxy-3-methyl-2-oxopentanoate | cytosol | 1.1.1.86, 5.4.99.3 | ilvC [H729_RS01085] | -
(R)-2,3-Dihydroxy-3-methylpentanoate:NADP+ oxidoreductase (isomerizing) | NADP + 2,3-Dihydroxy-3-methylvalerate <=> NADPH + H+ + (R)-3-Hydroxy-3-methyl-2-oxopentanoate | cytosol | 1.1.1.86 | ilvC [H729_RS01085] | -
3-Isopropylmalate:NAD+ oxidoreductase | NAD + 3-Isopropylmalate <=> NADH + H+ + 2-isopropyl-3-oxosuccinate | cytosol | 1.1.1.85 | H729_RS06370 | -
(R)-2,3-Dihydroxy-3-methylpentanoate hydro-lyase | 2,3-Dihydroxy-3-methylvalerate => H2O + 3MOP | cytosol | 4.2.1.9 | ilvD [H729_RS06990] | -
(R)-2,3-Dihydroxy-3-methylbutanoate:NADP+ oxidoreductase (isomerizing) | NADP + 2,3-Dihydroxy-isovalerate <=> NADPH + H+ + 2-Oxo-3-hydroxyisovalerate | cytosol | 1.1.1.86 | ilvC [H729_RS01085] | -

Genes: H729_RS06355, ilvC, H729_RS06365, H729_RS06360, H729_RS06370, ilvD